A KEGG organism pathway
Organism: Citrobacter koseri (Prokaryotes > Bacteria > Enterobacteria > Citrobacter)
Projected from a reference pathway through KEGG orthologs, so not all of it need apply to this organism.

Reactions
* Daidzin => Daidzein. Daidzin + H2O <=> Daidzein + beta-D-Glucose (R13051, EC 3.2.1.21). Catalysed by beta-glucosidase: CKO_00662.
* Genistin => Genistein. Genistin + H2O <=> Genistein + beta-D-Glucose (R13052, EC 3.2.1.21). Catalysed by beta-glucosidase: CKO_00662.
* Isoquercitrin => Quercetin. Isoquercitrin + H2O <=> Quercetin + beta-D-Glucose (R13065, EC 3.2.1.21). Catalysed by beta-glucosidase: CKO_00662.
* Naringenin 7-O-beta-D-glucoside => Naringenin. Naringenin 7-O-beta-D-glucoside + H2O <=> Naringenin + beta-D-Glucose (R13081, EC 3.2.1.21). Catalysed by beta-glucosidase: CKO_00662.

This pathway is Degradation of flavonoids - Citrobacter koseri.
KEGG pathway cko00946
Class: Metabolism > Biosynthesis of other secondary metabolites
